Glycerol degradation via glycerol kinase pathway in Pseudodesulfovibrio piezophilus C1TLV30

Class: Polyol metabolism. Proteins placed by automatic annotation (unreviewed entries).

Sub-pathway: sn-glycerol 3-phosphate from glycerol
Step 1 of 1: glycerol kinase (EC 2.7.1.30). Genes: glpK (BN4_10652, M1WNZ3)
  glycerol + ATP = sn-glycerol 3-phosphate + ADP + H(+) [RHEA:21644]
